Tetrahydrofolate interconversion in Mycobacterium marinum M

Class: One-carbon metabolism. Proteins placed by automatic annotation (unreviewed entries).

Member: glycine hydroxymethyltransferase (EC 2.1.2.1). Genes: glyA2 (MMAR_0208, B2HKH1), glyA1 (MMAR_4375, B2HT61)
  (6R)-5,10-methylene-5,6,7,8-tetrahydrofolate + glycine + H2O = (6S)-5,6,7,8-tetrahydrofolate + L-serine [RHEA:15481]
